Nucleotide Salvage Pathway in Thermanaeromonas toyohensis ToBE
Subsystem of EMBL GEMs Thermanaeromonas toyohensis ToBE, a genome-scale metabolic model of Thermanaeromonas toyohensis ToBE. It holds 91 reactions and 47 genes.
The model file names no subsystems; reactions are grouped by the subsystem or pathway that their identifiers have in BiGG, VMH, KEGG or MetaCyc, so a group may be only a fragment of its pathway.

- 2',3'-Cyclic UMP + H2O => 3'-UMP + H+ in the periplasm. 2',3'-cyclic-nucleotide phosphodiesterase (UMP) (periplasm) (EC 3.1.4.16), encoded by WP_084666152.1.
- 3'-UMP + H2O => Phosphate + Uridine in the periplasm. 3'-nucleotidase (UMP) (periplasm) (EC 3.1.3.6), encoded by WP_084666152.1.
- 2',3'-Cyclic CMP + H2O => 3'-cmp + H+ in the periplasm. 2',3'-cyclic-nucleotide phosphodiesterase (CMP) (periplasm) (EC 3.1.4.16), encoded by WP_084666152.1.
- 3'-cmp + H2O => Cytidine + Phosphate in the periplasm. 3'-nucleotidase (CMP) (periplasm) (EC 3.1.3.6), encoded by WP_084666152.1.
- 2',3'-Cyclic AMP + H2O => 3'-AMP + H+ in the periplasm. 2',3'-cyclic-nucleotide phosphodiesterase (AMP) (periplasm) (EC 3.1.4.16), encoded by WP_084666152.1.
- 3'-AMP + H2O => Adenosine + Phosphate in the periplasm. 3'-nucleotidase (AMP) (periplasm) (EC 3.1.3.6), encoded by WP_084666152.1.
- 2',3'-Cyclic GMP + H2O => 3'-GMP + H+ in the periplasm. 2',3'-cyclic-nucleotide phosphodiesterase (GMP) (periplasm) (EC 3.1.4.16), encoded by WP_084666152.1.
- 3'-GMP + H2O => Guanosine + Phosphate in the periplasm. 3'-nucleotidase (GMP) (periplasm) (EC 3.1.3.6), encoded by WP_084666152.1.
- Adenine + H+ + H2O => Hypoxanthine + Ammonium in the cytosol. Adenine deaminase (EC 3.5.4.2), encoded by WP_084666902.1.
- H2O + Hypoxanthine + Nicotinamide adenine dinucleotide => H+ + Nicotinamide adenine dinucleotide - reduced + Xanthine in the cytosol. Hypoxanthine dehydrogenase (EC 1.17.1.4), encoded by WP_084663836.1 or WP_084666647.1 or (WP_084666613.1 and WP_084666614.1 and WP_084666615.1) or (WP_084666727.1 and WP_084666728.1 and WP_084666729.1).
- Phosphate + Xanthosine <=> Alpha-D-Ribose 1-phosphate + Xanthine in the cytosol. Purine-nucleoside phosphorylase (Xanthosine) (EC 2.4.2.1), no gene assigned.
- Phosphate + Uridine <=> Alpha-D-Ribose 1-phosphate + Uracil in the cytosol. Pyrimidine-nucleoside phosphorylase (uracil) (EC 2.4.2.3), encoded by WP_084666136.1.
- Deoxyuridine + Phosphate <=> 2-Deoxy-D-ribose 1-phosphate + Uracil in the cytosol. Deoxyuridine phosphorylase (EC 2.4.2.4), encoded by WP_084666136.1.
- Deoxyinosine + Phosphate <=> 2-Deoxy-D-ribose 1-phosphate + Hypoxanthine in the cytosol. Purine-nucleoside phosphorylase (Deoxyinosine) (EC 2.4.2.4), no gene assigned.
- Phosphate + Thymidine <=> 2-Deoxy-D-ribose 1-phosphate + Thymine in the cytosol. Thymidine phosphorylase (EC 2.4.2.4), encoded by WP_084666136.1.
- Hypoxanthine + 5-Phospho-alpha-D-ribose 1-diphosphate => IMP + Diphosphate in the cytosol. Hypoxanthine phosphoribosyltransferase (Hypoxanthine) (EC 2.4.2.8), encoded by WP_084666800.1.
- 5-Phospho-alpha-D-ribose 1-diphosphate + Uracil => Diphosphate + UMP in the cytosol. Uracil phosphoribosyltransferase (EC 2.4.2.9), encoded by WP_084667047.1.
- H2O + UMP => Phosphate + Uridine in the cytosol. 5'-nucleotidase (UMP) (EC 3.1.3.5), encoded by WP_084666152.1.
- ATP + UMP <=> ADP + UDP in the cytosol. UMP kinase (EC 2.7.4.4), encoded by WP_084664872.1 or WP_084665827.1.
- H2O + Nicotinamide adenine dinucleotide + Xanthine => H+ + Nicotinamide adenine dinucleotide - reduced + Urate in the cytosol. Xanthine dehydrogenase (EC 1.17.1.4), encoded by WP_084663836.1 or WP_084666647.1 or (WP_084666613.1 and WP_084666614.1 and WP_084666615.1) or (WP_084666727.1 and WP_084666728.1 and WP_084666729.1).
- 5-Phospho-alpha-D-ribose 1-diphosphate + Xanthine => Diphosphate + Xanthosine 5'-phosphate in the cytosol. Xanthine phosphoribosyltransferase (EC 2.4.2.8), encoded by WP_084667138.1.
- H2O + Xanthosine 5'-phosphate => Phosphate + Xanthosine in the cytosol. 5'-nucleotidase (XMP) (EC 3.1.3.5), encoded by WP_084666152.1.
- AMP + ATP <=> 2 ADP in the cytosol. Adenylate kinase (EC 2.7.4.3), encoded by WP_084662993.1.
- AMP + GTP <=> ADP + GDP in the cytosol. Adentylate kinase (GTP) (EC 2.7.4.4), encoded by WP_084662993.1 or WP_084664553.1.
- ATP => CAMP + Diphosphate in the cytosol. Adenylate cyclase (EC 4.6.1.1), encoded by WP_084664569.1 or WP_084666539.1.
- CAMP + H2O => AMP + H+ in the cytosol. 3',5'-cyclic-nucleotide phosphodiesterase (EC 3.1.4.53), encoded by WP_084664958.1.
- 2 ATP + H+ => P1,P4-Bis(5'-adenosyl) tetraphosphate + Diphosphate in the cytosol. Ap4A synthetase (EC 2.7.7), encoded by WP_084666821.1.
- P1,P4-Bis(5'-adenosyl) tetraphosphate + H2O => 2 ADP + 2 H+ in the cytosol. Ap4A hydrolase (EC 3.6.1.41), no gene assigned.
- ATP + H+ + H2O => ITP + Ammonium in the cytosol. ATP amine hydrolysis (spontaneous) (EC 3.5.4.18), spontaneous (no gene).
- AMP + ITP <=> ADP + IDP in the cytosol. Adentylate kinase (ITP), encoded by WP_084662993.1.
- H2O + ITP => H+ + IDP + Phosphate in the cytosol. Nucleoside-triphosphatase (ITP) (EC 3.6.1.5), encoded by WP_084664578.1.
- H2O + ITP => H+ + IMP + Diphosphate in the cytosol. Nucleoside triphosphate pyrophosphorylase (itp) (EC 3.6.1.8), encoded by WP_084663098.1 or WP_084664014.1.
- Cytosine + H+ + H2O => Ammonium + Uracil in the cytosol. Cytosine deaminase (EC 3.5.4.1), encoded by WP_084663844.1 or WP_084666973.1.
- ATP + CMP <=> ADP + CDP in the cytosol. Cytidylate kinase (CMP) (EC 2.7.4.25), encoded by WP_084665827.1.
- ATP + CDP <=> ADP + CTP in the cytosol. Nucleoside-diphosphate kinase (ATP:CDP) (EC 2.7.4.6), encoded by WP_084666893.1.
- CTP + H2O => CDP + H+ + Phosphate in the cytosol. Nucleoside-triphosphatase (CTP) (EC 3.6.1.5), encoded by WP_084664578.1.
- CDP + Reduced thioredoxin => DCDP + H2O + Oxidized thioredoxin in the cytosol. Ribonucleoside-diphosphate reductase (CDP) (EC 1.17.4.1), encoded by WP_084664606.1 or WP_084665503.1.
- ATP + DCMP <=> ADP + DCDP in the cytosol. Cytidylate kinase (dCMP) (EC 2.7.4.25), encoded by WP_084665827.1.
- ATP + DCDP <=> ADP + DCTP in the cytosol. Nucleoside-diphosphate kinase (ATP:dCDP) (EC 2.7.4.6), encoded by WP_084666893.1.
- DCTP + H2O => DCMP + H+ + Diphosphate in the cytosol. Nucleoside triphosphate pyrophosphorylase (dctp) (EC 3.6.1.65), encoded by WP_084663098.1 or WP_084664198.1.
- DCMP + H2O => Deoxycytidine + Phosphate in the cytosol. 5'-nucleotidase (dCMP) (EC 3.1.3.89), encoded by WP_084666152.1.
- Deoxycytidine + H+ + H2O => Deoxyuridine + Ammonium in the cytosol. Deoxycytidine deaminase (EC 3.5.4.5), encoded by WP_084664200.1.
- ATP + Deoxyuridine => ADP + DUMP + H+ in the cytosol. Deoxyuridine kinase (ATP:Deoxyuridine) (EC 2.7.1.21), no gene assigned.
- DUMP + H2O => Deoxyuridine + Phosphate in the cytosol. 5'-nucleotidase (dUMP) (EC 3.1.3.89), encoded by WP_084666152.1.
- DUMP + 5,10-Methylenetetrahydrofolate => 7,8-Dihydrofolate + DTMP in the cytosol. Thymidylate synthase (EC 2.1.1.45), encoded by WP_084662943.1.
- ATP + DTMP <=> ADP + DTDP in the cytosol. DTMP kinase (EC 2.7.4.9), encoded by WP_084663035.1.
- ATP + DTDP <=> ADP + DTTP in the cytosol. Nucleoside-diphosphate kinase (ATP:dTDP) (EC 2.7.4.6), encoded by WP_084666893.1.
- DTTP + H2O => DTMP + H+ + Diphosphate in the cytosol. Nucleoside triphosphate pyrophosphorylase (dttp) (EC 3.6.1.19), encoded by WP_084663098.1.
- DTMP + H2O => Phosphate + Thymidine in the cytosol. 5'-nucleotidase (dTMP) (EC 3.1.3.89), encoded by WP_084666152.1.
- ATP + DUMP <=> ADP + DUDP in the cytosol. Uridylate kinase (dUMP) (EC 2.7.4.9), encoded by WP_084663035.1 or WP_084664872.1 or WP_084665827.1.
- ATP + DUDP <=> ADP + DUTP in the cytosol. Nucleoside-diphosphate kinase (ATP:dUDP) (EC 2.7.4.6), encoded by WP_084666893.1.
- CTP + H2O => CMP + H+ + Diphosphate in the cytosol. Nucleoside triphosphate pyrophosphorylase (ctp) (EC 3.6.1.8), encoded by WP_084663098.1 or WP_084664198.1.
- CTP + Reduced thioredoxin => DCTP + H2O + Oxidized thioredoxin in the cytosol. Ribonucleoside triphosphate reductase  CTP (EC 1.17.4.2), encoded by WP_084665099.1.
- 2 GTP => 2 Diphosphate + Cyclic diguanosine monophosphate in the cytosol. Diguanylate cyclase, encoded by WP_084663602.1 or WP_084665345.1 or WP_084665346.1 or WP_084665507.1 or WP_084665570.1 or WP_084665571.1 or WP_084666746.1 or WP_084667103.1.
- GTP + H+ + H2O => Ammonium + XTP in the cytosol. GTP amine hydrolysis (spontaneous), spontaneous (no gene).
- H2O + XTP => H+ + Diphosphate + Xanthosine 5'-phosphate in the cytosol. Nucleoside triphosphate pyrophosphorylase (xtp) (EC 3.6.1.66), encoded by WP_084664014.1.
- Guanine + 5-Phospho-alpha-D-ribose 1-diphosphate => GMP + Diphosphate in the cytosol. Guanine phosphoribosyltransferase (EC 2.4.2.8), encoded by WP_084666800.1.
- ATP + GMP <=> ADP + GDP in the cytosol. Guanylate kinase (GMP:ATP) (EC 2.7.4.8), encoded by WP_084664553.1.
- GMP + H2O => Guanosine + Phosphate in the cytosol. 5'-nucleotidase (GMP) (EC 3.1.3.5), encoded by WP_084666152.1.
- ATP + Guanosine => ADP + GMP + H+ in the cytosol. Guanosine kinase (EC 2.7.1.73), no gene assigned.
- H2O + 5-Phosphoguanylyl(3->5)guanosine => 2 GMP + H+ in the cytosol. Linear diguanylate phosphodiesterase, no gene assigned.
- ATP + GDP <=> ADP + GTP in the cytosol. Nucleoside-diphosphate kinase (ATP:GDP) (EC 2.7.4.6), encoded by WP_084666893.1.
- ATP + UDP <=> ADP + UTP in the cytosol. Nucleoside-diphosphate kinase (ATP:UDP) (EC 2.7.4.6), encoded by WP_084666893.1.
- H2O + UTP => H+ + Diphosphate + UMP in the cytosol. Nucleoside triphosphate pyrophosphorylase (utp) (EC 3.6.1.8), encoded by WP_084663098.1.
- Reduced thioredoxin + UTP => DUTP + H2O + Oxidized thioredoxin in the cytosol. Ribonucleoside triphosphate reductase  UTP (EC 1.17.4.2), encoded by WP_084665099.1.
- ATP + H+ + Nicotinate D-ribonucleotide <=> Deamino-NAD+ + Diphosphate in the cytosol. Nicotinate-nucleotide adenylyltransferase (EC 2.7.7.18), encoded by WP_084664128.1.
- H2O + UMP => Phosphate + Uridine in the periplasm. 5'-nucleotidase (UMP) (EC 3.1.3.5), no gene assigned.
- CMP + H2O => Cytidine + Phosphate in the cytosol. 5'-nucleotidase (CMP) (EC 3.1.3.91), encoded by WP_084665588.1 or WP_084666152.1.
- Cytidine + H+ + H2O => Ammonium + Uridine in the cytosol. Cytidine deaminase (EC 3.5.4.5), encoded by WP_084664200.1.
- AMP + H2O => Adenosine + Phosphate in the cytosol. 5'-nucleotidase (AMP) (EC 3.1.3.5), encoded by WP_084665588.1 or WP_084666152.1.
- Adenosine + ATP => ADP + AMP + H+ in the cytosol. Adenosine kinase (EC 2.7.1.74), encoded by WP_084662993.1.
- GTP + H2O => GDP + H+ + Phosphate in the cytosol. Nucleoside-triphosphatase (GTP) (EC 3.6.5.6), encoded by WP_084664578.1.
- GTP + H2O => GMP + H+ + Diphosphate in the cytosol. Nucleoside triphosphate pyrophosphorylase (gtp) (EC 3.6.1.8), encoded by WP_084663098.1 or WP_084664198.1.
- ATP + H2O => AMP + H+ + Diphosphate in the cytosol. Nucleoside triphosphate pyrophosphorylase (atp) (EC 3.6.1.8), encoded by WP_084663098.1.
- ADP + Reduced thioredoxin => DADP + H2O + Oxidized thioredoxin in the cytosol. Ribonucleoside-diphosphate reductase (ADP) (EC 1.17.4.1), encoded by WP_084664606.1 or WP_084665503.1.
- ATP + DAMP <=> ADP + DADP in the cytosol. Deoxyadenylate kinase (EC 2.7.4.3), encoded by WP_084662993.1 or WP_084663519.1.
- ATP + DADP <=> ADP + DATP in the cytosol. Nucleoside-diphosphate kinase (ATP:dADP) (EC 2.7.4.6), encoded by WP_084666893.1.
- DATP + H+ + H2O => DITP + Ammonium in the cytosol. DATP amine hydrolysis (spontaneous), spontaneous (no gene).
- DITP + H2O => DIMP + H+ + Diphosphate in the cytosol. Nucleoside triphosphate pyrophosphorylase (ditp) (EC 3.6.1.66), encoded by WP_084663098.1 or WP_084664014.1.
- DIMP + H2O => Deoxyinosine + Phosphate in the cytosol. 5'-nucleotidase (dIMP), no gene assigned.
- DATP + H2O => DAMP + H+ + Diphosphate in the cytosol. Nucleoside triphosphate pyrophosphorylase (datp) (EC 3.6.1.19), encoded by WP_084663098.1.
- DAMP + H2O => Deoxyadenosine + Phosphate in the cytosol. 5'-nucleotidase (dAMP) (EC 3.1.3.89), encoded by WP_084666152.1.
- GDP + Reduced thioredoxin => DGDP + H2O + Oxidized thioredoxin in the cytosol. Ribonucleoside-diphosphate reductase (GDP) (EC 1.17.4.1), encoded by WP_084664606.1 or WP_084665503.1.
- ATP + DGMP <=> ADP + DGDP in the cytosol. Deoxyguanylate kinase (dGMP:ATP) (EC 2.7.4.8), encoded by WP_084664553.1.
- ATP + DGDP <=> ADP + DGTP in the cytosol. Nucleoside-diphosphate kinase (ATP:dGDP) (EC 2.7.4.6), encoded by WP_084666893.1.
- DGTP + H2O => DGMP + H+ + Diphosphate in the cytosol. Nucleoside triphosphate pyrophosphorylase (dgtp) (EC 3.6.1.19), encoded by WP_084663098.1 or WP_084664198.1.
- DGMP + H2O => Deoxyguanosine + Phosphate in the cytosol. 5'-nucleotidase (dGMP) (EC 3.1.3.89), encoded by WP_084666152.1.
- DGTP + H2O => Deoxyguanosine + Inorganic triphosphate in the cytosol. Nucleoside triphosphate tripolyhydrolase (EC 3.1.5.1), encoded by WP_084664224.1.
- Reduced thioredoxin + UDP => DUDP + H2O + Oxidized thioredoxin in the cytosol. Ribonucleoside-diphosphate reductase (UDP) (EC 1.17.4.1), encoded by WP_084664606.1 or WP_084665503.1.
- ATP + Reduced thioredoxin => DATP + H2O + Oxidized thioredoxin in the cytosol. Ribonucleoside triphosphate reductase  ATP (EC 1.17.4.2), encoded by WP_084665099.1.
- GTP + Reduced thioredoxin => DGTP + H2O + Oxidized thioredoxin in the cytosol. Ribonucleoside triphosphate reductase  GTP (EC 1.17.4.2), encoded by WP_084665099.1.

Genes: WP_084666152.1, WP_084666902.1, WP_084662993.1, WP_084664553.1, WP_084664569.1, WP_084666539.1, WP_084666821.1, WP_084663844.1, WP_084666973.1, WP_084664200.1, WP_084665827.1, WP_084663519.1, WP_084663602.1, WP_084665345.1, WP_084665346.1, WP_084665507.1, WP_084665570.1, WP_084665571.1, WP_084666746.1, WP_084667103.1, WP_084663035.1, WP_084666136.1, WP_084666800.1, WP_084663836.1, WP_084666647.1, WP_084666613.1, WP_084666614.1, WP_084666615.1, WP_084666727.1, WP_084666728.1, WP_084666729.1, WP_084666893.1, WP_084664128.1, WP_084665588.1, WP_084664578.1, WP_084663098.1, WP_084664198.1, WP_084664014.1, WP_084664224.1, WP_084664958.1, WP_084664606.1, WP_084665503.1, WP_084665099.1, WP_084662943.1, WP_084664872.1, WP_084667047.1, WP_084667138.1